A KEGG organism pathway
Organism: Sanguibacter biliveldensis (Prokaryotes > Bacteria > Actinomycetota > Sanguibacter)
Derived from the reference map by orthology, which does not show that the pathway is active here.
Only part of this genome's gene assignments is listed here.

[Interactions and regulation (reference wiring, genes placed by orthology)]
Orthophosphate is linked to SANBI_003478 [phoR] (relation type not given).
Orthophosphate is linked to SANBI_003133 [senX3] (relation type not given).
Potassium cation activates SANBI_002655 [kdpD].
SANBI_002655 [kdpD] activates SANBI_002654 [kdpE] by phosphorylation.
SANBI_002654 [kdpE] induces expression of kdpA, kdpB and kdpC.
CO is linked to SANBI_001122 [devS] (relation type not given).
Nitric oxide is linked to SANBI_001122 [devS] (relation type not given).
mtrB activates mtrA by phosphorylation.
mtrA induces expression of dnaA.
SANBI_003044 [cheA] activates SANBI_003036 [cheB] by phosphorylation.

[Genes]
SANBI_003265: NAD-dependent malic enzyme [K00027; EC 1.1.1.38]
SANBI_000335: nitrate reductase subunit alpha [K00370; EC 1.7.5.1, 1.7.99.-]
narH (SANBI_000336): (GenBank) nitrate reductase subunit beta [K00371; EC 1.7.5.1, 1.7.99.-]
narI (SANBI_000338): (GenBank) respiratory nitrate reductase subunit gamma [K00374; EC 1.7.5.1, 1.7.99.-]
SANBI_001126: cytochrome ubiquinol oxidase subunit I [K00425; EC 7.1.1.7]
cydB (SANBI_001125): (GenBank) cytochrome d ubiquinol oxidase subunit II [K00426; EC 7.1.1.7]
SANBI_003035: protein-glutamate O-methyltransferase CheR [K00575; EC 2.1.1.80]
SANBI_003401: acetyl-CoA C-acetyltransferase [K00626; EC 2.3.1.9]
SANBI_002343: [protein-PII] uridylyltransferase [K00990; EC 2.7.7.59]
SANBI_000331: alkaline phosphatase [K01077; EC 3.1.3.1]
SANBI_000150: glycoside hydrolase family 6 protein [K01179; EC 3.2.1.4]
SANBI_001458: glycoside hydrolase family 9 protein [K01179; EC 3.2.1.4]
glsA (SANBI_003725): (GenBank) glutaminase A [K01425; EC 3.5.1.2]
kdpA (SANBI_002658): potassium-transporting ATPase potassium-binding subunit [K01546]
kdpB (SANBI_002657): (GenBank) potassium-transporting ATPase subunit KdpB [K01547; EC 7.2.2.6]
kdpC (SANBI_002656): potassium-transporting ATPase KdpC subunit [K01548]
wecB (SANBI_000856): (GenBank) UDP-N-acetylglucosamine 2-epimerase (non-hydrolyzing) [K01791; EC 5.1.3.14]
wecB (SANBI_003021): (GenBank) UDP-N-acetylglucosamine 2-epimerase (non-hydrolyzing) [K01791; EC 5.1.3.14]
SANBI_001342: glutamine synthetase III [K01915; EC 6.3.1.2]
SANBI_001455: glutamine synthetase family protein [K01915; EC 6.3.1.2]
glnA (SANBI_001463): (GenBank) type I glutamate--ammonia ligase [K01915; EC 6.3.1.2]
SANBI_002160: COX15/CtaA family protein [K02259; EC 1.17.99.9]
SANBI_003262: TadA family conjugal transfer-associated ATPase [K02283; EC 7.4.2.8]
dnaA (SANBI_000001): chromosomal replication initiator protein [K02313]
wecC (SANBI_003029): (GenBank) UDP-N-acetyl-D-mannosamine dehydrogenase [K02472; EC 1.1.1.336]
SANBI_003044: chemotaxis protein CheW [K03407; EC 2.7.13.3]
SANBI_003036: chemotaxis response regulator protein-glutamate methylesterase [K03412; EC 3.1.1.61, 3.5.1.44]
csrA (SANBI_003045): carbon storage regulator [K03563]
SANBI_002644: M15 family metallopeptidase [K07260; EC 3.4.17.14]
SANBI_003460: M15 family metallopeptidase [K07260; EC 3.4.17.14]
SANBI_003478: HAMP domain-containing sensor histidine kinase [K07636; EC 2.7.13.3]
SANBI_002655: DUF4118 domain-containing protein [K07646; EC 2.7.13.3]
mtrB (SANBI_000920): (GenBank) MtrAB system histidine kinase MtrB [K07654; EC 2.7.13.3]
SANBI_002654: response regulator transcription factor [K07667]
mtrA (SANBI_000919): two-component system, OmpR family, response regulator MtrA [K07670]
SANBI_001122: histidine kinase [K07682; EC 2.7.13.3]
SANBI_003133: ATP-binding protein [K07768; EC 2.7.13.3]
SANBI_000378: histidine kinase [K07778; EC 2.7.13.3]
SANBI_002092: histidine kinase [K07778; EC 2.7.13.3]
SANBI_001284: SpoIIE family protein phosphatase [K11354; EC 2.7.13.3]
SANBI_001289: zinc ABC transporter substrate-binding protein [K11601]
SANBI_001290: metal ABC transporter ATP-binding protein [K11603; EC 7.2.2.5]
SANBI_002642: HAMP domain-containing sensor histidine kinase [K18351; EC 2.7.13.3]
SANBI_000035: low molecular weight phosphotyrosine protein phosphatase [K25307; EC 3.1.3.48]

Name of this pathway: Two-component system - Sanguibacter biliveldensis
KEGG pathway sbil02020
Class: Environmental Information Processing > Signal transduction
